A KEGG organism pathway
Organism: Citrobacter arsenatis (Prokaryotes > Bacteria > Enterobacteria > Citrobacter)
Derived from the reference map by orthology, which does not show that the pathway is active here.

[Reactions]
- 1-Hydroxymethylnaphthalene => 1-Naphthaldehyde. 1-Hydroxymethylnaphthalene + NAD+ <=> 1-Naphthaldehyde + NADH + H+ (R06917, EC 1.1.1.1). Catalysed by S-(hydroxymethyl)glutathione dehydrogenase / alcohol dehydrogenase: E1B03_13780; acetaldehyde dehydrogenase / alcohol dehydrogenase: adhE (E1B03_14790); alcohol dehydrogenase: yiaY (E1B03_25415).
- (2-Naphthyl)methanol => 2-Naphthaldehyde. (2-Naphthyl)methanol + NAD+ <=> 2-Naphthaldehyde + NADH + H+ (R06927, EC 1.1.1.1). Catalysed by S-(hydroxymethyl)glutathione dehydrogenase / alcohol dehydrogenase: E1B03_13780; acetaldehyde dehydrogenase / alcohol dehydrogenase: adhE; alcohol dehydrogenase: yiaY.

This pathway is Naphthalene degradation - Citrobacter arsenatis.
KEGG pathway cars00626
Class: Metabolism > Xenobiotics biodegradation and metabolism
